Glycine biosynthesis in Planococcus massiliensis

Class: Amino-acid biosynthesis. Proteins placed by automatic annotation (unreviewed entries).

Sub-pathway: glycine from L-serine
Step 1 of 1: glycine hydroxymethyltransferase (EC 2.1.2.1). Genes: glyA (BN1080_00854, A0A098EHZ7)
  (6R)-5,10-methylene-5,6,7,8-tetrahydrofolate + glycine + H2O = (6S)-5,6,7,8-tetrahydrofolate + L-serine [RHEA:15481]
